Acetyl-CoA biosynthesis in Saccharopolyspora terrae

Class: Metabolic intermediate biosynthesis. Proteins placed by automatic annotation (unreviewed entries).

Sub-pathway: acetyl-CoA from acetate
Step 1 of 2: acetate kinase (EC 2.7.2.1). Genes: ackA (E1181_04985, A0A4R4VY74)
  acetate + ATP = acetyl phosphate + ADP [RHEA:11352]
